Clusters of the STRING functional association network
Organism: Streptomyces tsukubensis

YukD-like, and EccCa-like, Actinobacteria: B1H18_09930, OON81110.1, OON81111.1, OON77025.1, OON71824.1
Mixed, incl. Cellulase activity, and Chaplin domain: OON82872.1, OON81401.1, OON76653.1, OON75364.1, OON72773.1, OON72195.1
Mixed, incl. D-serine metabolic process, and Chaplin domain: OON82223.1, OON82224.1, OON82225.1, OON82425.1, OON82296.1, OON82297.1, OON82298.1
Mixed, incl. Viral process, and Glycosyl hydrolase family 1: OON77007.1, OON77013.1, OON76639.1, OON76209.1, OON75931.1, OON74903.1
Mixed, incl. YbaB/EbfC DNA-binding family, and Coiled coil: OON81113.1, OON81114.1, OON81115.1, OON81116.1, OON81117.1
Mixed, incl. N-acylphosphatidylethanolamine-specific phospholipase D activity, and Lipid A metabolic process: OON81857.1, OON81858.1, OON81859.1, OON81862.1, OON74397.1
Mixed, incl. Periplasmic binding protein, and ABC transporter, permease: OON82957.1, OON81657.1, OON81658.1, OON81659.1, OON81918.1, OON81660.1, OON81919.1, OON81955.1, OON81954.1, OON81779.1, OON81780.1, OON81781.1, OON81782.1, OON81783.1, OON81784.1, OON81785.1, OON81786.1, OON81787.1, OON81956.1, OON81788.1, OON81789.1, OON81960.1, OON81961.1, OON80882.1, OON80883.1, OON80699.1, OON80577.1, OON80578.1, OON77991.1, OON77993.1, OON77994.1, iolG, OON76732.1, B1H18_20165, OON76647.1, OON73425.1, OON73426.1, OON73427.1, OON73486.1, OON72954.1, OON72515.1, OON72516.1, OON72517.1, OON72549.1, OON72518.1, OON72519.1, OON71874.1, OON71875.1, OON71876.1, rbsA, B1H18_32505, OON71797.1, OON71322.1, B1H18_34365
Mixed, incl. Periplasmic binding protein, and ABC transporter, permease: OON82957.1, OON81657.1, OON81658.1, OON81659.1, OON81918.1, OON81660.1, OON81919.1, OON81955.1, OON81954.1, OON81779.1, OON80699.1, OON80577.1, OON80578.1, iolG, OON76732.1, B1H18_20165, OON76647.1, OON73425.1, OON73426.1, OON73427.1, OON73486.1, OON72954.1, OON72515.1, OON72516.1, OON72517.1, OON72549.1, OON72518.1, OON72519.1, OON71874.1, OON71875.1, OON71876.1, rbsA, OON71322.1, B1H18_34365
Periplasmic binding protein, and ABC transporter, permease: OON82957.1, OON81955.1, OON81954.1, OON81779.1, OON80699.1, OON80577.1, OON80578.1, OON73425.1, OON73426.1, OON73427.1, OON73486.1, OON72954.1, OON71874.1, OON71875.1, OON71876.1, rbsA, OON71322.1, B1H18_34365
Periplasmic binding protein, and ABC transporter, permease: OON82957.1, OON81955.1, OON81954.1, OON81779.1, OON80699.1, OON80577.1, OON80578.1, OON73425.1, OON73426.1, OON73427.1, OON73486.1, OON71322.1, B1H18_34365
Periplasmic binding protein, and D-ribose transmembrane transport: OON82957.1, OON81955.1, OON81954.1, OON81779.1, OON71322.1
Mixed, incl. Inositol 2-dehydrogenase activity, and Periplasmic binding protein: OON81657.1, OON81658.1, OON81659.1, OON81918.1, OON81660.1, OON81919.1, iolG, OON72515.1, OON72516.1, OON72517.1, OON72549.1, OON72518.1
